Organism: Salvia bowleyana
Source: MapMan bin assignment (PLAZA 5.0)

Endomembrane system (20):
SalBow2G0972, SalBow6G0208, SalBow1G2649, SalBow8G3707, SalBow1G0201, SalBow2G0905, SalBow1G4273, SalBow7G4202, SalBow6G6562, SalBow3G3205, SalBow6G0036, SalBow8G3103, SalBow6G1938, SalBow3G3360, SalBow1G7074, SalBow3G4495, SalBow7G2903, SalBow6G0374, SalBow5G4596, SalBow3G4445

Mitochondrion (19):
SalBow1G0252, SalBow1G0530, SalBow1G3870, SalBow1G3957, SalBow1G6722, SalBow2G0798, SalBow3G3347, SalBow4G0683, SalBow4G1780, SalBow5G0434, SalBow5G1640, SalBow5G3830, SalBow5G4242, SalBow6G2799, SalBow6G4323, SalBow6G5356, SalBow7G3902, SalBow8G1447, SalBow8G3351

Plastid (9):
SalBow6G5628 SalBow2G0821 SalBow8G2826 SalBow1G7639 SalBow1G1353 SalBow6G3467 SalBow8G1215 SalBow7G2816 SalBow6G6179

MapMan bin: Protein modification > targeting peptide maturation
Identifier: 18.11
Parent bin: Protein modification
Child terms with annotated genes: Protein modification > targeting peptide maturation > endomembrane system (20); Protein modification > targeting peptide maturation > mitochondrion (19); Protein modification > targeting peptide maturation > plastid (9)
